Biotin metabolism in Dialister sp. UBA1703 (metagenomic species pangenome msp_1153)
Subsystem of Gut microbiome atlas model msp_1153, a genome-scale metabolic model of Dialister sp. UBA1703 (metagenomic species pangenome msp_1153). It holds 5 reactions.
The model file names no subsystems; reactions are grouped by the subsystem or pathway that their identifiers have in BiGG, VMH, KEGG or MetaCyc, so a group may be only a fragment of its pathway.

- PPi + Biotinyl-5-AMP -> ATP + H+ + BIOT in the cytosol. Biotin:CoA ligase (AMP-forming) (EC 6.2.1.11, 6.3.4.9, 6.3.4.10, 6.3.4.11, 6.3.4.15), no gene assigned.
- ATP + CO2 + 7-8-Diaminononanoate -> ADP + Phosphate + 3 H+ + Dethiobiotin in the cytosol. 7,8-Diaminononanoate:carbon-dioxide cyclo-ligase (EC 6.3.3.3), no gene assigned.
- ATP + CoA + H+ + Pimelate -> PPi + AMP + Pimeloyl-CoA in the cytosol. 6-Carboxyhyxanoate:CoA ligase (AMP-forming) (EC 6.2.1.14), no gene assigned.
- 7-8-Diaminononanoate + S-Adenosyl-4-methylthio-2-oxobutanoate -> S-Adenosyl-L-methionine + 8-Amino-7-oxononanoate in the cytosol. S-Adenosyl-L-methionine:8-amino-7-oxononanoate aminotransferase (EC 2.6.1.62), no gene assigned.
- Biotinyl-5-AMP + Apo-[carboxylase] -> AMP + Holo-[carboxylase] in the cytosol. Biotinyl-5'-AMP:apo-[carboxylase] ligase (AMP-forming) (EC 6.3.4.9, 6.3.4.10, 6.3.4.11, 6.3.4.15), no gene assigned.